# Butanoate metabolism - Halocatena salina
KEGG pathway haad00650
Organism: Halocatena salina (Prokaryotes > Archaea > Methanobacteriota > Halocatena)
Genes are placed on KEGG's reference pathway by orthology. The organism may not use every step.
Class: Metabolism > Carbohydrate metabolism

GABA (gamma-Aminobutyrate) shunt (module M00027, partly present)
1. L-Glutamate => 4-Aminobutanoate. Reaction R00261. No gene is listed for this step.
2. 4-Aminobutanoate <=> Succinate semialdehyde. 4-Aminobutanoate + 2-Oxoglutarate <=> Succinate semialdehyde + L-Glutamate (R01648, EC 2.6.1.19). Catalysed by 4-aminobutyrate aminotransferase: MW046_05860.
3. Succinate semialdehyde => Succinate. Succinate semialdehyde + NAD+ + H2O <=> Succinate + NADH + H+ (R00713, EC 1.2.1.16). Catalysed by succinate-semialdehyde dehydrogenase / glutarate-semialdehyde dehydrogenase: MW046_11415. Alternatively: Succinate semialdehyde + NADP+ + H2O <=> Succinate + NADPH + H+ (R00714, EC 1.2.1.16, 1.2.1.79). Catalysed by succinate-semialdehyde dehydrogenase / glutarate-semialdehyde dehydrogenase: MW046_11415.

Ketone body biosynthesis, acetyl-CoA => acetoacetate/3-hydroxybutyrate/acetone (module M00088, partly present)
1. Acetyl-CoA <=> Acetoacetyl-CoA. 2 Acetyl-CoA <=> CoA + Acetoacetyl-CoA (R00238, EC 2.3.1.9). Catalysed by acetyl-CoA C-acetyltransferase: MW046_01435, MW046_02010, MW046_04430.
2. Acetoacetyl-CoA + Acetyl-CoA => (S)-3-Hydroxy-3-methylglutaryl-CoA. (S)-3-Hydroxy-3-methylglutaryl-CoA + CoA <=> Acetyl-CoA + H2O + Acetoacetyl-CoA (R01978, EC 2.3.3.10). Catalysed by hydroxymethylglutaryl-CoA synthase: MW046_01440, MW046_09975.
3. (S)-3-Hydroxy-3-methylglutaryl-CoA => Acetoacetate + Acetyl-CoA. Reaction R01360. No gene is listed for this step.
4. Acetoacetate <=> (R)-3-Hydroxybutanoate. (R)-3-Hydroxybutanoate + NAD+ <=> Acetoacetate + NADH + H+ (R01361, EC 1.1.1.30). Catalysed by 3-hydroxybutyrate dehydrogenase: MW046_01380.
5. From the product of step 3: Acetoacetate => Acetone. Reaction R01366. No gene is listed for this step.

Further reactions
- Succinate <=> Fumarate. Quinone + Succinate <=> Hydroquinone + Fumarate (R02164, EC 1.3.5.1). Catalysed by succinate dehydrogenase flavoprotein subunit: MW046_03490; succinate dehydrogenase iron-sulfur subunit: MW046_03495, MW046_12265; succinate dehydrogenase cytochrome b subunit: sdhC (MW046_03505).
- (R)-Malate <=> Pyruvate. (R)-Malate + NAD+ <=> Pyruvate + CO2 + NADH + H+ (R00215, EC 1.1.1.83). Catalysed by tartrate dehydrogenase/decarboxylase / D-malate dehydrogenase: MW046_18190.
- Pyruvate => (S)-2-Acetolactate. (S)-2-Acetolactate + CO2 <=> 2 Pyruvate (R00226, EC 2.2.1.6). Catalysed by acetolactate synthase I/II/III large subunit: MW046_02700, ilvB (MW046_12570), MW046_15075; acetolactate synthase I/III small subunit: ilvN (MW046_12565).
- Pyruvate => Acetyl-CoA. 2 Reduced ferredoxin + Acetyl-CoA + CO2 + 2 H+ <=> 2 Oxidized ferredoxin + Pyruvate + CoA (R01196, EC 1.2.7.1, 1.2.7.11). Catalysed by pyruvate ferredoxin oxidoreductase alpha subunit: MW046_04140; pyruvate ferredoxin oxidoreductase beta subunit: MW046_04135; 2-oxoglutarate/2-oxoacid ferredoxin oxidoreductase subunit alpha: MW046_03750; 2-oxoglutarate/2-oxoacid ferredoxin oxidoreductase subunit beta: MW046_03755.
- (S)-3-Hydroxybutanoyl-CoA <=> Acetoacetyl-CoA. (S)-3-Hydroxybutanoyl-CoA + NADP+ <=> Acetoacetyl-CoA + NADPH + H+ (R01976, EC 1.1.1.157). Catalysed by 3-hydroxybutyryl-CoA dehydrogenase: MW046_06285.
- (R)-3-Hydroxybutanoyl-CoA <=> Poly-beta-hydroxybutyrate. n (R)-3-Hydroxybutanoyl-CoA <=> Poly-beta-hydroxybutyrate + n CoA (R04254, EC 2.3.1.304). Catalysed by poly[(R)-3-hydroxyalkanoate] polymerase subunit PhaC: phaC (MW046_06055), MW046_11940, MW046_16020.
- Maleic acid <=> Fumarate (R01087, EC 5.2.1.1). Catalysed by maleate isomerase: MW046_16730.
